# Glycerophospholipid metabolism - Actinomarinicola tropica
KEGG pathway atq00564
Organism: Actinomarinicola tropica (Prokaryotes > Bacteria > Actinomycetota > Actinomarinicola)
The steps and any description are KEGG's general ones. This genome's genes are matched to them by orthology.
Class: Metabolism > Lipid metabolism

Reactions:
  Phosphatidate => CDP-diacylglycerol. CTP + Phosphatidate <=> Diphosphate + CDP-diacylglycerol (R01799, EC 2.7.7.41). Catalysed by phosphatidate cytidylyltransferase: GH723_06940.
  sn-Glycero-3-phosphocholine => sn-Glycerol 3-phosphate + Choline. sn-Glycero-3-phosphocholine + H2O <=> Choline + sn-Glycerol 3-phosphate (R01030, EC 3.1.4.46). Catalysed by glycerophosphoryl diester phosphodiesterase: GH723_05200, GH723_09380, GH723_09660.
  sn-Glycerol 3-phosphate <=> Glycerone phosphate. sn-Glycerol 3-phosphate + NAD+ <=> Glycerone phosphate + NADH + H+ (R00842, EC 1.1.1.94). Catalysed by glycerol-3-phosphate dehydrogenase (NAD(P)+): GH723_06260.
  1-Acyl-sn-glycerol 3-phosphate => Phosphatidate. Phosphatidate + CoA <=> 1-Acyl-sn-glycerol 3-phosphate + Acyl-CoA (R02241, EC 2.3.1.51). Catalysed by 1-acyl-sn-glycerol-3-phosphate acyltransferase: GH723_08320, GH723_08480, GH723_09125.
  sn-Glycerol 3-phosphate <=> Glycerone phosphate. sn-Glycerol 3-phosphate + NADP+ <=> Glycerone phosphate + NADPH + H+ (R00844, EC 1.1.1.94). Catalysed by glycerol-3-phosphate dehydrogenase (NAD(P)+): GH723_06260.
  sn-Glycerol 3-phosphate <=> Glycerone phosphate. sn-Glycerol 3-phosphate + FAD <=> Glycerone phosphate + FADH2 (R00848, EC 1.1.5.3). Catalysed by glycerol-3-phosphate dehydrogenase: GH723_11065.
  sn-Glycerol 3-phosphate => 1-Acyl-sn-glycerol 3-phosphate. Acyl phosphate + sn-Glycerol 3-phosphate <=> 1-Acyl-sn-glycerol 3-phosphate + Orthophosphate (R12241, EC 2.3.1.275). Catalysed by acyl phosphate:glycerol-3-phosphate acyltransferase: GH723_13870.
  sn-Glycero-3-phosphoethanolamine => Ethanolamine + sn-Glycerol 3-phosphate. sn-Glycero-3-phosphoethanolamine + H2O <=> Ethanolamine + sn-Glycerol 3-phosphate (R01470, EC 3.1.4.46). Catalysed by glycerophosphoryl diester phosphodiesterase: GH723_05200, GH723_09380, GH723_09660.
  CDP-diacylglycerol => Phosphatidylglycerophosphate. CDP-diacylglycerol + sn-Glycerol 3-phosphate <=> CMP + Phosphatidylglycerophosphate (R01801, EC 2.7.8.5). Catalysed by CDP-diacylglycerol---glycerol-3-phosphate 3-phosphatidyltransferase: GH723_07195.
  CDP-diacylglycerol + Phosphatidylglycerol => Cardiolipin. Phosphatidylglycerol + CDP-diacylglycerol <=> Cardiolipin + CMP (R02030, EC 2.7.8.41). Catalysed by cardiolipin synthase (CMP-forming): GH723_09195.
  Phosphatidylglycerol => Cardiolipin. 2 Phosphatidylglycerol <=> Cardiolipin + Glycerol (R07390, EC 2.7.8.-). Catalysed by cardiolipin synthase A/B: GH723_09920.
